Trehalose biosynthesis in Rhizobium mesoamericanum STM3625

Class: Glycan biosynthesis. Proteins placed by automatic annotation (unreviewed entries).

Member: alpha,alpha-trehalose-phosphate synthase (UDP-forming) (EC 2.4.1.15). Genes: otsA (BN77_1210, K0PJG5)
  D-glucose 6-phosphate + UDP-alpha-D-glucose = alpha,alpha-trehalose 6-phosphate + UDP + H(+) [RHEA:18889]
Member: trehalose-phosphatase (EC 3.1.3.12). Genes: otsB (BN77_1211, K0PWI3)
  alpha,alpha-trehalose 6-phosphate + H2O = alpha,alpha-trehalose + phosphate [RHEA:23420]
Other members. Genes: treZ (BN77_p10109, K0PNR3), BN77_p10125 (K0PNS4), glgB (BN77_p11167, K0Q5G1)
